Glycerophospholipid metabolism in Mycobacterium ostraviense

Class: Membrane lipid metabolism. Proteins placed by automatic annotation (unreviewed entries).

Member: glycerol-3-phosphate dehydrogenase [NAD(P)(+)] (EC 1.1.1.94); glycerol-3-phosphate dehydrogenase (NAD(+)) (EC 1.1.1.8). Genes: gpsA (A4G28_17540, A0A163YIZ2), gpsA (A4G28_21660, A0A163YQ03)
  sn-glycerol 3-phosphate + NAD(+) = dihydroxyacetone phosphate + NADH + H(+) [RHEA:11092]
  sn-glycerol 3-phosphate + NADP(+) = dihydroxyacetone phosphate + NADPH + H(+) [RHEA:11096]
